Organism: Elaeis guineensis
Source: MapMan bin assignment (PLAZA 5.0)

Peptide chain release factor (2):
p5.00_sc00188_p0003, p5.00_sc00009_p0009

Peptide chain release factor (3):
p5.00_sc00060_p0073, p5.00_sc00007_p0277, p5.00_sc00032_p0095

Ribosome recycling factor (2):
p5.00_sc00027_p0184, p5.00_sc00034_p0169

MapMan bin: Protein biosynthesis > organelle machinery > translation termination
Identifier: 17.7.5
Parent bin: Protein biosynthesis > organelle machinery
Child terms with annotated genes: Protein biosynthesis > organelle machinery > translation termination > peptide chain release factor (PrfA) (2); Protein biosynthesis > organelle machinery > translation termination > peptide chain release factor (PrfB) (3); Protein biosynthesis > organelle machinery > translation termination > ribosome recycling factor (RRF) (2)
